L-methionine biosynthesis via de novo pathway in Robiginitalea biformata HTCC2501

Class: Amino-acid biosynthesis. Proteins placed by automatic annotation (unreviewed entries).

Sub-pathway: L-homocysteine from O-succinyl-L-homoserine
Step 1 of 1. Genes: metZ (RB2501_03145, A4CPR6)
  O-succinyl-L-homoserine + hydrogen sulfide = L-homocysteine + succinate [RHEA:27826]

Sub-pathway: L-homoserine from L-aspartate
Step 1 of 3: aspartate kinase (EC 2.7.2.4). Genes: RB2501_05075 (A4CH35)
  L-aspartate + ATP = 4-phospho-L-aspartate + ADP [RHEA:23776]
Step 1 of 3: aspartate kinase (EC 2.7.2.4); homoserine dehydrogenase (EC 1.1.1.3). Genes: RB2501_12949 (A4CK37), RB2501_03150 (A4CPR7)
  L-aspartate + ATP = 4-phospho-L-aspartate + ADP [RHEA:23776]
  L-homoserine + NAD(+) = L-aspartate 4-semialdehyde + NADH + H(+) [RHEA:15757]
  L-homoserine + NADP(+) = L-aspartate 4-semialdehyde + NADPH + H(+) [RHEA:15761]
Step 2 of 3: aspartate-semialdehyde dehydrogenase (EC 1.2.1.11). Genes: asd (RB2501_07390, A4CIE8)
  L-aspartate 4-semialdehyde + phosphate + NADP(+) = 4-phospho-L-aspartate + NADPH + H(+) [RHEA:24284]

Sub-pathway: L-methionine from L-homocysteine (MetH route)
Step 1 of 1: methionine synthase (EC 2.1.1.13). Genes: RB2501_03110 (A4CPQ9)
  (6S)-5-methyl-5,6,7,8-tetrahydrofolate + L-homocysteine = (6S)-5,6,7,8-tetrahydrofolate + L-methionine [RHEA:11172]
